Organism: Nonomuraea aridisoli. Proteins placed by automatic annotation (unreviewed entries).

Member: N-acetylmuramic acid 6-phosphate etherase (EC 4.2.1.126). Genes: murQ (C1J01_23250, A0A2W2DV34), murQ (C1J01_28590, A0A2W2EK34)
  N-acetyl-D-muramate 6-phosphate + H2O = N-acetyl-D-glucosamine 6-phosphate + (R)-lactate [RHEA:26410]

Pathway: N-acetylmuramate degradation (amino-sugar metabolism) in Nonomuraea aridisoli.
